# Lipid metabolism > fatty acid biosynthesis > acetyl-CoA carboxylation > polymeric acetyl-CoA carboxylase complex > BC-BCCP-BADC subcomplex > regulatory subunit (BADC)

Organism: Amborella trichopoda
Source: MapMan bin assignment (PLAZA 5.0)

Genes assigned to this bin (2):
- ATR0594G024
- ATR1156G063

Identifier: 5.1.3.2.3.3
Parent bin: Lipid metabolism > fatty acid biosynthesis > acetyl-CoA carboxylation > polymeric acetyl-CoA carboxylase complex > BC-BCCP-BADC subcomplex
